A KEGG organism pathway
Organism: Aminobacter aminovorans (Prokaryotes > Bacteria > Alphaproteobacteria > Aminobacter)
Derived from the reference map by orthology, which does not show that the pathway is active here.

[Reaction sequence 1]
1) Palmitoyl-CoA => trans-Hexadec-2-enoyl-CoA. Palmitoyl-CoA + FAD <=> trans-Hexadec-2-enoyl-CoA + FADH2 (R01279, EC 1.3.8.7, 1.3.8.8). Catalysed by acyl-CoA dehydrogenase: AA2016_1881, AA2016_3651; long-chain-acyl-CoA dehydrogenase: AA2016_5326.
2) trans-Hexadec-2-enoyl-CoA <=> (S)-3-Hydroxyhexadecanoyl-CoA. (S)-3-Hydroxyhexadecanoyl-CoA <=> trans-Hexadec-2-enoyl-CoA + H2O (R04738, EC 4.2.1.17). Catalysed by enoyl-CoA hydratase: AA2016_5504; 3-hydroxyacyl-CoA dehydrogenase / enoyl-CoA hydratase / 3-hydroxybutyryl-CoA epimerase: AA2016_5324.
3) (S)-3-Hydroxyhexadecanoyl-CoA <=> 3-Oxopalmitoyl-CoA. (S)-3-Hydroxyhexadecanoyl-CoA + NAD+ <=> 3-Oxopalmitoyl-CoA + NADH + H+ (R04737, EC 1.1.1.35). Catalysed by 3-hydroxyacyl-CoA dehydrogenase / enoyl-CoA hydratase / 3-hydroxybutyryl-CoA epimerase: AA2016_5324; 3-hydroxyacyl-CoA dehydrogenase: AA2016_3654, AA2016_5725.
4) 3-Oxopalmitoyl-CoA <=> Tetradecanoyl-CoA + Acetyl-CoA. Tetradecanoyl-CoA + Acetyl-CoA <=> CoA + 3-Oxopalmitoyl-CoA (R03991, EC 2.3.1.16). Catalysed by acetyl-CoA acyltransferase: AA2016_3648, AA2016_3676.
5) Tetradecanoyl-CoA => trans-Tetradec-2-enoyl-CoA. Tetradecanoyl-CoA + FAD <=> trans-Tetradec-2-enoyl-CoA + FADH2 (R03990, EC 1.3.8.7, 1.3.8.8). Catalysed by acyl-CoA dehydrogenase: AA2016_1881, AA2016_3651; long-chain-acyl-CoA dehydrogenase: AA2016_5326.
6) trans-Tetradec-2-enoyl-CoA <=> (S)-3-Hydroxytetradecanoyl-CoA. (S)-3-Hydroxytetradecanoyl-CoA <=> trans-Tetradec-2-enoyl-CoA + H2O (R04740, EC 4.2.1.17). Catalysed by enoyl-CoA hydratase: AA2016_5504; 3-hydroxyacyl-CoA dehydrogenase / enoyl-CoA hydratase / 3-hydroxybutyryl-CoA epimerase: AA2016_5324.
7) (S)-3-Hydroxytetradecanoyl-CoA <=> 3-Oxotetradecanoyl-CoA. (S)-3-Hydroxytetradecanoyl-CoA + NAD+ <=> 3-Oxotetradecanoyl-CoA + NADH (R04739, EC 1.1.1.35). Catalysed by 3-hydroxyacyl-CoA dehydrogenase / enoyl-CoA hydratase / 3-hydroxybutyryl-CoA epimerase: AA2016_5324; 3-hydroxyacyl-CoA dehydrogenase: AA2016_3654, AA2016_5725.
8) 3-Oxotetradecanoyl-CoA <=> Lauroyl-CoA + Acetyl-CoA. Lauroyl-CoA + Acetyl-CoA <=> CoA + 3-Oxotetradecanoyl-CoA (R03858, EC 2.3.1.16). Catalysed by acetyl-CoA acyltransferase: AA2016_3648, AA2016_3676.
9) Lauroyl-CoA => 2-trans-Dodecenoyl-CoA. Lauroyl-CoA + FAD <=> 2-trans-Dodecenoyl-CoA + FADH2 (R03857, EC 1.3.8.7, 1.3.8.8). Catalysed by acyl-CoA dehydrogenase: AA2016_1881, AA2016_3651; long-chain-acyl-CoA dehydrogenase: AA2016_5326.
10) 2-trans-Dodecenoyl-CoA <=> (S)-3-Hydroxydodecanoyl-CoA. (S)-3-Hydroxydodecanoyl-CoA <=> 2-trans-Dodecenoyl-CoA + H2O (R04170, EC 4.2.1.17). Catalysed by enoyl-CoA hydratase: AA2016_5504; 3-hydroxyacyl-CoA dehydrogenase / enoyl-CoA hydratase / 3-hydroxybutyryl-CoA epimerase: AA2016_5324.
11) (S)-3-Hydroxydodecanoyl-CoA <=> 3-Oxododecanoyl-CoA. (S)-3-Hydroxydodecanoyl-CoA + NAD+ <=> 3-Oxododecanoyl-CoA + NADH + H+ (R04741, EC 1.1.1.35). Catalysed by 3-hydroxyacyl-CoA dehydrogenase / enoyl-CoA hydratase / 3-hydroxybutyryl-CoA epimerase: AA2016_5324; 3-hydroxyacyl-CoA dehydrogenase: AA2016_3654, AA2016_5725.
12) 3-Oxododecanoyl-CoA <=> Decanoyl-CoA + Acetyl-CoA. Decanoyl-CoA + Acetyl-CoA <=> CoA + 3-Oxododecanoyl-CoA (R04742, EC 2.3.1.16). Catalysed by acetyl-CoA acyltransferase: AA2016_3648, AA2016_3676.
13) Decanoyl-CoA => trans-Dec-2-enoyl-CoA. Decanoyl-CoA + FAD <=> trans-Dec-2-enoyl-CoA + FADH2 (R04754, EC 1.3.8.7, 1.3.8.8). Catalysed by acyl-CoA dehydrogenase: AA2016_1881, AA2016_3651; long-chain-acyl-CoA dehydrogenase: AA2016_5326.
14) trans-Dec-2-enoyl-CoA <=> (S)-Hydroxydecanoyl-CoA. (S)-Hydroxydecanoyl-CoA <=> trans-Dec-2-enoyl-CoA + H2O (R04744, EC 4.2.1.17). Catalysed by enoyl-CoA hydratase: AA2016_5504; 3-hydroxyacyl-CoA dehydrogenase / enoyl-CoA hydratase / 3-hydroxybutyryl-CoA epimerase: AA2016_5324.
15) (S)-Hydroxydecanoyl-CoA <=> 3-Oxodecanoyl-CoA. (S)-Hydroxydecanoyl-CoA + NAD+ <=> 3-Oxodecanoyl-CoA + NADH + H+ (R04743, EC 1.1.1.35). Catalysed by 3-hydroxyacyl-CoA dehydrogenase: AA2016_3654, AA2016_5725.
16) 3-Oxodecanoyl-CoA <=> Octanoyl-CoA + Acetyl-CoA. Octanoyl-CoA + Acetyl-CoA <=> CoA + 3-Oxodecanoyl-CoA (R03778, EC 2.3.1.16). Catalysed by acetyl-CoA acyltransferase: AA2016_3648, AA2016_3676.
17) Octanoyl-CoA => trans-Oct-2-enoyl-CoA. Octanoyl-CoA + FAD <=> trans-Oct-2-enoyl-CoA + FADH2 (R03777, EC 1.3.8.7, 1.3.8.8). Catalysed by acyl-CoA dehydrogenase: AA2016_1881, AA2016_3651; long-chain-acyl-CoA dehydrogenase: AA2016_5326.
18) trans-Oct-2-enoyl-CoA <=> (S)-3-Hydroxyoctanoyl-CoA. (S)-3-Hydroxyoctanoyl-CoA <=> trans-Oct-2-enoyl-CoA + H2O (R04746, EC 4.2.1.17). Catalysed by enoyl-CoA hydratase: AA2016_5504; 3-hydroxyacyl-CoA dehydrogenase / enoyl-CoA hydratase / 3-hydroxybutyryl-CoA epimerase: AA2016_5324.
19) (S)-3-Hydroxyoctanoyl-CoA <=> 3-Oxooctanoyl-CoA. (S)-3-Hydroxyoctanoyl-CoA + NAD+ <=> 3-Oxooctanoyl-CoA + NADH + H+ (R04745, EC 1.1.1.35). Catalysed by 3-hydroxyacyl-CoA dehydrogenase / enoyl-CoA hydratase / 3-hydroxybutyryl-CoA epimerase: AA2016_5324; 3-hydroxyacyl-CoA dehydrogenase: AA2016_3654, AA2016_5725.
20) 3-Oxooctanoyl-CoA <=> Hexanoyl-CoA + Acetyl-CoA. Hexanoyl-CoA + Acetyl-CoA <=> CoA + 3-Oxooctanoyl-CoA (R04747, EC 2.3.1.16). Catalysed by acetyl-CoA acyltransferase: AA2016_3648, AA2016_3676.
21) Hexanoyl-CoA => trans-Hex-2-enoyl-CoA. Hexanoyl-CoA + FAD <=> trans-Hex-2-enoyl-CoA + FADH2 (R04751, EC 1.3.8.7, 1.3.8.8). Catalysed by acyl-CoA dehydrogenase: AA2016_1881, AA2016_3651; long-chain-acyl-CoA dehydrogenase: AA2016_5326.
22) trans-Hex-2-enoyl-CoA <=> (S)-Hydroxyhexanoyl-CoA. (S)-Hydroxyhexanoyl-CoA <=> trans-Hex-2-enoyl-CoA + H2O (R04749, EC 4.2.1.17). Catalysed by enoyl-CoA hydratase: AA2016_5504; 3-hydroxyacyl-CoA dehydrogenase / enoyl-CoA hydratase / 3-hydroxybutyryl-CoA epimerase: AA2016_5324.
23) (S)-Hydroxyhexanoyl-CoA <=> 3-Oxohexanoyl-CoA. (S)-Hydroxyhexanoyl-CoA + NAD+ <=> 3-Oxohexanoyl-CoA + NADH + H+ (R04748, EC 1.1.1.35). Catalysed by 3-hydroxyacyl-CoA dehydrogenase / enoyl-CoA hydratase / 3-hydroxybutyryl-CoA epimerase: AA2016_5324; 3-hydroxyacyl-CoA dehydrogenase: AA2016_3654, AA2016_5725.
24) 3-Oxohexanoyl-CoA <=> Butanoyl-CoA + Acetyl-CoA. Acetyl-CoA + Butanoyl-CoA <=> CoA + 3-Oxohexanoyl-CoA (R01177, EC 2.3.1.16, 2.3.1.9). Catalysed by acetyl-CoA C-acetyltransferase: AA2016_1358, AA2016_1497, AA2016_4724, AA2016_4785, AA2016_5325, AA2016_6395, AA2016_3648, AA2016_3676.
25) Butanoyl-CoA => Crotonoyl-CoA. Butanoyl-CoA + FAD <=> FADH2 + Crotonoyl-CoA (R01175, EC 1.3.8.7). Catalysed by acyl-CoA dehydrogenase: AA2016_1881, AA2016_3651.
26) Crotonoyl-CoA <=> (S)-3-Hydroxybutanoyl-CoA. (S)-3-Hydroxybutanoyl-CoA <=> Crotonoyl-CoA + H2O (R03026, EC 4.2.1.17). Catalysed by enoyl-CoA hydratase: AA2016_5504; 3-hydroxyacyl-CoA dehydrogenase / enoyl-CoA hydratase / 3-hydroxybutyryl-CoA epimerase: AA2016_5324.
27) (S)-3-Hydroxybutanoyl-CoA <=> Acetoacetyl-CoA. (S)-3-Hydroxybutanoyl-CoA + NAD+ <=> Acetoacetyl-CoA + NADH + H+ (R01975, EC 1.1.1.35). Catalysed by 3-hydroxyacyl-CoA dehydrogenase / enoyl-CoA hydratase / 3-hydroxybutyryl-CoA epimerase: AA2016_5324; 3-hydroxyacyl-CoA dehydrogenase: AA2016_3654, AA2016_5725.
28) Acetoacetyl-CoA <=> Acetyl-CoA. 2 Acetyl-CoA <=> CoA + Acetoacetyl-CoA (R00238, EC 2.3.1.16, 2.3.1.9). Catalysed by acetyl-CoA C-acetyltransferase: AA2016_1358, AA2016_1497, AA2016_4724, AA2016_4785, AA2016_5325, AA2016_6395, AA2016_3648, AA2016_3676.

[Further reactions]
* Hexadecanoic acid <=> Palmitoyl-CoA. ATP + Hexadecanoic acid + CoA <=> AMP + Palmitoyl-CoA + Diphosphate (R01280, EC 6.2.1.3). Catalysed by long-chain-fatty-acid---CoA ligase: AA2016_3657, AA2016_5361, AA2016_5647.
* (S)-3-Hydroxybutanoyl-CoA <=> (R)-3-Hydroxybutanoyl-CoA (R03276, EC 5.1.2.3). Catalysed by 3-hydroxyacyl-CoA dehydrogenase / enoyl-CoA hydratase / 3-hydroxybutyryl-CoA epimerase: AA2016_5324.
* Acyl-carrier protein + Long-chain fatty acid <=> Long-chain acyl-[acyl-carrier protein]. ATP + Long-chain fatty acid + Acyl-carrier protein <=> AMP + Diphosphate + Long-chain acyl-[acyl-carrier protein] (R01406, EC 6.2.1.20). Catalysed by acyl-[acyl-carrier-protein]-phospholipid O-acyltransferase / long-chain-fatty-acid--[acyl-carrier-protein] ligase: AA2016_4556.
* Glutaryl-CoA => Crotonoyl-CoA. Glutaryl-CoA + FAD <=> FADH2 + Crotonoyl-CoA + CO2 (R02487, EC 1.3.8.6). Catalysed by glutaryl-CoA dehydrogenase: AA2016_4180.
* Primary alcohol <=> Aldehyde. Primary alcohol + NAD+ <=> Aldehyde + NADH + H+ (R00623, EC 1.1.1.1). Catalysed by S-(hydroxymethyl)glutathione dehydrogenase / alcohol dehydrogenase: AA2016_1680, AA2016_3423; alcohol dehydrogenase, propanol-preferring: AA2016_3227, AA2016_5470.
* Aldehyde <=> Fatty acid. Aldehyde + NAD+ + H2O <=> Fatty acid + NADH + H+ (R00631, EC 1.2.1.3). Catalysed by aldehyde dehydrogenase (NAD+): AA2016_0470, AA2016_1131, AA2016_1866, AA2016_4111, AA2016_5420, AA2016_6178.
* Oxidized rubredoxin => Reduced rubredoxin. 2 Reduced rubredoxin + NAD+ + H+ <=> 2 Oxidized rubredoxin + NADH (R02000, EC 1.18.1.3). Catalysed by 3-phenylpropionate/trans-cinnamate dioxygenase ferredoxin reductase component: AA2016_0502, AA2016_1169, AA2016_1196, AA2016_2135, AA2016_5380.

[Compounds on the reference map, across all species]
CoA; Acetyl-CoA; Aldehyde; Butanoyl-CoA; Palmitoyl-CoA; Fatty acid; Primary alcohol; Acyl-carrier protein; Hexadecanoic acid; Acetoacetyl-CoA; Reduced rubredoxin; Oxidized rubredoxin; Glutarate; Hexadecanal; Glutaryl-CoA; Long-chain fatty acid; 1-Hexadecanol; Crotonoyl-CoA; (S)-3-Hydroxybutanoyl-CoA; Alkane; Lauroyl-CoA; Octanoyl-CoA; Tetradecanoyl-CoA; L-Palmitoylcarnitine; 2-trans-Dodecenoyl-CoA; omega-Hydroxy fatty acid; (R)-3-Hydroxybutanoyl-CoA; alpha-Hydroxy fatty acid; (S)-3-Hydroxyhexadecanoyl-CoA; 3-Oxopalmitoyl-CoA; (S)-3-Hydroxytetradecanoyl-CoA; 3-Oxotetradecanoyl-CoA; (S)-3-Hydroxydodecanoyl-CoA; 3-Oxododecanoyl-CoA; (S)-Hydroxydecanoyl-CoA; 3-Oxodecanoyl-CoA; (S)-3-Hydroxyoctanoyl-CoA; 3-Oxooctanoyl-CoA; (S)-Hydroxyhexanoyl-CoA; 3-Oxohexanoyl-CoA; Hexanoyl-CoA; trans-Hex-2-enoyl-CoA; trans-Hexadec-2-enoyl-CoA; trans-Tetradec-2-enoyl-CoA; Decanoyl-CoA; trans-Dec-2-enoyl-CoA; trans-Oct-2-enoyl-CoA; trans,cis-Lauro-2,6-dienoyl-CoA; cis,cis-3,6-Dodecadienoyl-CoA; Long-chain acyl-[acyl-carrier protein]

The pathway described above: Fatty acid degradation - Aminobacter aminovorans
KEGG pathway aak00071
Class: Metabolism > Lipid metabolism

[Modules complete in this genome]
* beta-Oxidation, acyl-CoA synthesis (M00086)
* beta-Oxidation (M00087)

[Related pathways]
* Citrate cycle (TCA cycle); Fatty acid biosynthesis; Glycerolipid metabolism; Glyoxylate and dicarboxylate metabolism; Butanoate metabolism
